Organism: Anopheles coluzzii. Proteins placed by automatic annotation (unreviewed entries).

Sub-pathway: D-glucuronate from myo-inositol
Step 1 of 1: inositol oxygenase (EC 1.13.99.1). Genes: ACON003636 (A0A6E8VGS9)
  myo-inositol + O2 = D-glucuronate + H2O + H(+) [RHEA:23696]

Pathway: myo-inositol degradation into D-glucuronate (polyol metabolism) in Anopheles coluzzii.
